Gut microbiome atlas model msp_0137: One carbon pool by folate
Organism: unclassified Prevotella (metagenomic species pangenome msp_0137)
16 reactions.
The model file names no subsystems; reactions are grouped by the subsystem or pathway that their identifiers have in BiGG, VMH, KEGG or MetaCyc, so a group may be only a fragment of its pathway.

reaction | equation | compartment | EC | gene rule | PMID
5,6,7,8-Tetrahydrofolate:NAD+ oxidoreductase | NADH + H+ + Dihydrofolate → NAD + Tetrahydrofolate | cytosol | 1.5.1.3 | - | -
dihydrofolate reductase | 2 NADP + Tetrahydrofolate → 2 NADPH + 2 H+ + Folate | cytosol | 1.5.1.3 | - | -
5,6,7,8-Tetrahydrofolate:NAD+ oxidoreductase | 2 NAD + Tetrahydrofolate ⇌ 2 NADH + 2 H+ + Folate | cytosol | 1.5.1.3 | - | -
5,6,7,8-Tetrahydrofolate:NADP+ oxidoreductase | NADPH + H+ + Dihydrofolate → NADP + Tetrahydrofolate | cytosol | 1.5.1.3 | - | -
5,10-methylenetetrahydrofolate:NADP+ oxidoreductase | NADP + 5-10-Methylenetetrahydrofolate ⇌ NADPH + 5-10-Methenyltetrahydrofolate | cytosol | 1.5.1.5 | - | -
5,10-Methenyltetrahydrofolate 5-hydrolase(decyclizing) | H2O + 5-10-Methenyltetrahydrofolate ⇌ H+ + 10-Formyltetrahydrofolate | cytosol | 3.5.4.9, 6.3.4.3 | - | -
10-Formyltetrahydrofolate:L-methionyl-tRNA N-formyltransferase | 10-Formyltetrahydrofolate + L-Methionyl-tRNA → H+ + Tetrahydrofolate + N-Formylmethionyl-tRNA | cytosol | 2.1.2.9 | - | -
S-Aminomethyldihydrolipoylprotein:(6S)-tetrahydrofolate | H2O + 5-10-Methenyltetrahydrofolate ⇌ H+ + 5-Formyltetrahydrofolate | cytosol | 2.1.2.10 | - | -
5-Formyltetrahydrofolate cyclo-ligase (ADP-forming) | ATP + 5-Formyltetrahydrofolate → ADP + Phosphate + 5-10-Methenyltetrahydrofolate | cytosol | 6.3.3.2 | - | -
rxn03005 | H2O + 5-10-Methenyltetrahydrofolate + GAR → 2 H+ + Tetrahydrofolate + N-Formyl-GAR | cytosol | 2.1.2.2 | - | -
5-Formyltetrahydrofolate:L-glutamate N-formiminotransferase | L-Glutamate + 5-Formyltetrahydrofolate → H+ + Tetrahydrofolate + N-Formyl-L-glutamate | cytosol | 2.1.2.5 | - | -
5-methyltetrahydrofolate:NADP+ oxidoreductase | NADPH + H+ + 5-10-Methylenetetrahydrofolate → NADP + 5-Methyltetrahydrofolate | cytosol | 1.5.1.20, 1.7.99.5 | - | -
Dihydrofolate:NAD+ oxidoreductase | NAD + Dihydrofolate → NADH + H+ + Folate | cytosol | 1.5.1.3 | - | -
Dihydrofolate:NADP+ oxidoreductase | NADP + Dihydrofolate → NADPH + H+ + Folate | cytosol | 1.5.1.3 | - | -
5-Formiminotetrahydrofolate ammonia-lyase (cyclizing) | 2 H+ + 5-Formiminotetrahydrofolate → NH3 + 5-10-Methenyltetrahydrofolate | cytosol | 4.3.1.4 | - | -
5-methyltetrahydrofolate:NAD+ oxidoreductase | NADH + H+ + 5-10-Methylenetetrahydrofolate → NAD + 5-Methyltetrahydrofolate | cytosol | 1.5.1.20 | - | -